Vesicle trafficking > exocytic trafficking > Exocyst complex > component EXO70
Sorghum bicolor, MapMan bin assignment (PLAZA 5.0)

Identifier: 22.5.1.1
Parent bin: Vesicle trafficking > exocytic trafficking > Exocyst complex

Genes assigned to this bin (20):
LOC8070786, LOC8060617, LOC8072109, LOC8065554, LOC8073608, LOC8069970, LOC8080992, LOC110437378, LOC8085415, LOC8076989, LOC8058578, LOC8059574, Sobic.003G393400, LOC8057733, LOC8062436, LOC8079861, LOC8073465, LOC8055389, LOC8055449, LOC8079803
